Cytoskeleton organisation > microtubular network > microtubule Tubulin heterodimer formation > CCT-interacting tubulin folding cofactor (PLP3)
Salvia bowleyana, MapMan bin assignment (PLAZA 5.0)

Identifier: 20.1.2.3
Parent bin: Cytoskeleton organisation > microtubular network > microtubule Tubulin heterodimer formation

Genes assigned to this bin (2):
- SalBow1G5811
- SalBow8G4592
